Pathway: Peptidoglycan biosynthesis - Paucibacter sediminis
KEGG pathway pais00550
Organism: Paucibacter sediminis (Prokaryotes > Bacteria > Betaproteobacteria > Roseateles)
Genes are placed on KEGG's reference pathway by orthology. The organism may not use every step.
Only part of this genome's gene assignments is listed here.
Class: Metabolism > Glycan biosynthesis and metabolism

Reactions
  UDP-N-acetyl-3-(1-carboxyvinyl)-D-glucosamine => UDP-N-acetylmuramate. UDP-N-acetylmuramate + NAD+ <=> UDP-N-acetyl-3-(1-carboxyvinyl)-D-glucosamine + NADH + H+ (R03191, EC 1.3.1.98). Catalysed by UDP-N-acetylmuramate dehydrogenase: murB (PFX98_17470).
  UDP-N-acetylmuramate => UDP-N-acetylmuramoyl-L-alanine. ATP + UDP-N-acetylmuramate + L-Alanine <=> ADP + Orthophosphate + UDP-N-acetylmuramoyl-L-alanine (R03193, EC 6.3.2.8). Catalysed by UDP-N-acetylmuramate--alanine ligase: murC (PFX98_01880).
  UDP-N-acetylmuramoyl-L-alanine => UDP-N-acetylmuramoyl-L-alanyl-D-glutamate. ATP + UDP-N-acetylmuramoyl-L-alanine + D-Glutamate <=> ADP + Orthophosphate + UDP-N-acetylmuramoyl-L-alanyl-D-glutamate (R02783, EC 6.3.2.9). Catalysed by UDP-N-acetylmuramoylalanine--D-glutamate ligase: murD (PFX98_01895).
  UDP-N-acetylmuramoyl-L-alanyl-gamma-D-glutamyl-L-lysine + D-Alanyl-D-alanine => UDPMurNAc(oyl-L-Ala-D-gamma-Glu-L-Lys-D-Ala-D-Ala). ATP + UDP-N-acetylmuramoyl-L-alanyl-gamma-D-glutamyl-L-lysine + D-Alanyl-D-alanine <=> ADP + Orthophosphate + UDPMurNAc(oyl-L-Ala-D-gamma-Glu-L-Lys-D-Ala-D-Ala) (R04573, EC 6.3.2.10). Catalysed by UDP-N-acetylmuramoyl-tripeptide--D-alanyl-D-alanine ligase: murF (PFX98_01905).
  UDPMurNAc(oyl-L-Ala-D-gamma-Glu-L-Lys-D-Ala-D-Ala) + di-trans,poly-cis-Undecaprenyl phosphate => MurAc(oyl-L-Ala-D-gamma-Glu-L-Lys-D-Ala-D-Ala)-diphospho-undecaprenol. UDPMurNAc(oyl-L-Ala-D-gamma-Glu-L-Lys-D-Ala-D-Ala) + di-trans,poly-cis-Undecaprenyl phosphate <=> UMP + MurAc(oyl-L-Ala-D-gamma-Glu-L-Lys-D-Ala-D-Ala)-diphospho-undecaprenol (R05629, EC 2.7.8.13). Catalysed by phospho-N-acetylmuramoyl-pentapeptide-transferase: mraY (PFX98_01900).
  MurAc(oyl-L-Ala-D-gamma-Glu-L-Lys-D-Ala-D-Ala)-diphospho-undecaprenol => Undecaprenyl-diphospho-N-acetylmuramoyl-(N-acetylglucosamine)-L-alanyl-gamma-D-glutamyl-L-lysyl-D-alanyl-D-alanine. MurAc(oyl-L-Ala-D-gamma-Glu-L-Lys-D-Ala-D-Ala)-diphospho-undecaprenol + UDP-N-acetyl-alpha-D-glucosamine <=> Undecaprenyl-diphospho-N-acetylmuramoyl-(N-acetylglucosamine)-L-alanyl-gamma-D-glutamyl-L-lysyl-D-alanyl-D-alanine + UDP (R05662, EC 2.4.1.227). Catalysed by UDP-N-acetylglucosamine--N-acetylmuramyl-(pentapeptide) pyrophosphoryl-undecaprenol N-acetylglucosamine transferase: murG (PFX98_01885).
  UDP-N-acetylmuramoyl-L-alanyl-gamma-D-glutamyl-meso-2,6-diaminopimelate + D-Alanyl-D-alanine => UDP-N-acetylmuramoyl-L-alanyl-D-glutamyl-6-carboxy-L-lysyl-D-alanyl-D-alanine. ATP + UDP-N-acetylmuramoyl-L-alanyl-gamma-D-glutamyl-meso-2,6-diaminopimelate + D-Alanyl-D-alanine <=> ADP + Orthophosphate + UDP-N-acetylmuramoyl-L-alanyl-D-glutamyl-6-carboxy-L-lysyl-D-alanyl-D-alanine (R04617, EC 6.3.2.10). Catalysed by UDP-N-acetylmuramoyl-tripeptide--D-alanyl-D-alanine ligase: murF.
  UDP-N-acetylmuramoyl-L-alanyl-D-glutamyl-6-carboxy-L-lysyl-D-alanyl-D-alanine + di-trans,poly-cis-Undecaprenyl phosphate => Undecaprenyl-diphospho-N-acetylmuramoyl-L-alanyl-D-glutamyl-meso-2,6-diaminopimeloyl-D-alanyl-D-alanine. UDP-N-acetylmuramoyl-L-alanyl-D-glutamyl-6-carboxy-L-lysyl-D-alanyl-D-alanine + di-trans,poly-cis-Undecaprenyl phosphate <=> UMP + Undecaprenyl-diphospho-N-acetylmuramoyl-L-alanyl-D-glutamyl-meso-2,6-diaminopimeloyl-D-alanyl-D-alanine (R05630, EC 2.7.8.13). Catalysed by phospho-N-acetylmuramoyl-pentapeptide-transferase: mraY.
  Undecaprenyl-diphospho-N-acetylmuramoyl-L-alanyl-D-glutamyl-meso-2,6-diaminopimeloyl-D-alanyl-D-alanine => Undecaprenyl-diphospho-N-acetylmuramoyl-(N-acetylglucosamine)-L-alanyl-D-glutamyl-meso-2,6-diaminopimeloyl-D-alanyl-D-alanine. Undecaprenyl-diphospho-N-acetylmuramoyl-L-alanyl-D-glutamyl-meso-2,6-diaminopimeloyl-D-alanyl-D-alanine + UDP-N-acetyl-alpha-D-glucosamine <=> Undecaprenyl-diphospho-N-acetylmuramoyl-(N-acetylglucosamine)-L-alanyl-D-glutamyl-meso-2,6-diaminopimeloyl-D-alanyl-D-alanine + UDP (R05032, EC 2.4.1.227). Catalysed by UDP-N-acetylglucosamine--N-acetylmuramyl-(pentapeptide) pyrophosphoryl-undecaprenol N-acetylglucosamine transferase: murG.
  UDP-N-acetyl-3-(1-carboxyvinyl)-D-glucosamine => UDP-N-acetylmuramate. UDP-N-acetylmuramate + NADP+ <=> UDP-N-acetyl-3-(1-carboxyvinyl)-D-glucosamine + NADPH + H+ (R03192, EC 1.3.1.98). Catalysed by UDP-N-acetylmuramate dehydrogenase: murB.
  trans,trans-Farnesyl diphosphate => di-trans,poly-cis-Undecaprenyl diphosphate. trans,trans-Farnesyl diphosphate + 8 Isopentenyl diphosphate <=> di-trans,poly-cis-Undecaprenyl diphosphate + 8 Diphosphate (R06447, EC 2.5.1.31). Catalysed by undecaprenyl diphosphate synthase: uppS (PFX98_23490).

Other genes on the map
  ftsW (PFX98_01890): peptidoglycan glycosyltransferase [K03588; EC 2.4.99.28]
  pbpC (PFX98_06530): penicillin-binding protein 1C [K05367; EC 2.4.99.28]
  mrdA (PFX98_05950): penicillin-binding protein 2 [K05515; EC 3.4.16.4]
  rodA (PFX98_05945): peptidoglycan glycosyltransferase [K05837; EC 2.4.99.28]
